MapMan bin: Cell wall organisation > Casparian strip formation
Species: Magnolia biondii
Database: MapMan bin assignment (PLAZA 5.0)
Identifier: 21.10
Parent bin: Cell wall organisation
Child terms with annotated genes: Cell wall organisation > Casparian strip formation > regulatory protein (MYB36) (2); Cell wall organisation > Casparian strip formation > regulatory protein (ESB1) (2); Cell wall organisation > Casparian strip formation > lignin polymerization scaffold protein (CASP) (3)

Cell wall organisation > Casparian strip formation > regulatory protein (MYB36) (2):
MBI16_g32009_MAGBIO MBI14_g22127_MAGBIO

Cell wall organisation > Casparian strip formation > regulatory protein (ESB1) (2):
MBI14_g31255_MAGBIO, MBI14_g44801_MAGBIO

Cell wall organisation > Casparian strip formation > lignin polymerization scaffold protein (CASP) (3):
MBI17_g24518_MAGBIO, MBI02_g12273_MAGBIO, MBI02_g23463_MAGBIO
